# Ubiquinone and other terpenoid-quinone biosynthesis - Phormidium yuhuli
KEGG pathway pyh00130
Organism: Phormidium yuhuli (Prokaryotes > Bacteria > Cyanobacteriota > Phormidium)
Genes are placed on KEGG's reference pathway by orthology. The organism may not use every step.
Only part of this genome's gene assignments is listed here.
Class: Metabolism > Metabolism of cofactors and vitamins

Tocopherol/tocotorienol biosynthesis, homogentisate + phytyl/geranylgeranyl-PP => tocopherol/tocotorienol (module M00112, complete in this genome):
(1) Phytyl diphosphate + Homogentisate => 2-Methyl-6-phytylquinol. Phytyl diphosphate + Homogentisate <=> 2-Methyl-6-phytylquinol + Diphosphate + CO2 (R07500, EC 2.5.1.115). Catalysed by homogentisate phytyltransferase / homogentisate geranylgeranyltransferase: NEA10_11610.
(2) 2-Methyl-6-phytylquinol => 2,3-Dimethyl-5-phytylquinol. 2-Methyl-6-phytylquinol + S-Adenosyl-L-methionine <=> 2,3-Dimethyl-5-phytylquinol + S-Adenosyl-L-homocysteine (R07501, EC 2.1.1.295). Catalysed by MPBQ/MSBQ methyltransferase: NEA10_13165.
(3) 2,3-Dimethyl-5-phytylquinol <=> gamma-Tocopherol (R07502, EC 5.5.1.24). Catalysed by tocopherol cyclase: NEA10_08895.
(4) gamma-Tocopherol => alpha-Tocopherol. S-Adenosyl-L-methionine + gamma-Tocopherol <=> S-Adenosyl-L-homocysteine + alpha-Tocopherol (R07236, EC 2.1.1.95). Catalysed by tocopherol O-methyltransferase: NEA10_11615.
(5) From the product of step 1: 2-Methyl-6-phytylquinol <=> delta-Tocopherol (R07503, EC 5.5.1.24). Catalysed by tocopherol cyclase: NEA10_08895.
(6) delta-Tocopherol => beta-Tocopherol. delta-Tocopherol + S-Adenosyl-L-methionine <=> beta-Tocopherol + S-Adenosyl-L-homocysteine (R07504, EC 2.1.1.95). Catalysed by tocopherol O-methyltransferase: NEA10_11615.
(7) From the substrate of step 1: Geranylgeranyl diphosphate + Homogentisate => 6-Geranylgeranyl-2-methylbenzene-1,4-diol. Geranylgeranyl diphosphate + Homogentisate <=> Diphosphate + 6-Geranylgeranyl-2-methylbenzene-1,4-diol + CO2 (R10708, EC 2.5.1.116). Catalysed by homogentisate phytyltransferase / homogentisate geranylgeranyltransferase: NEA10_11610.
(8) 6-Geranylgeranyl-2-methylbenzene-1,4-diol => 6-Geranylgeranyl-2,3-dimethylbenzene-1,4-diol. S-Adenosyl-L-methionine + 6-Geranylgeranyl-2-methylbenzene-1,4-diol <=> S-Adenosyl-L-homocysteine + 6-Geranylgeranyl-2,3-dimethylbenzene-1,4-diol (R10710, EC 2.1.1.295). Catalysed by MPBQ/MSBQ methyltransferase: NEA10_13165.
(9) 6-Geranylgeranyl-2,3-dimethylbenzene-1,4-diol => gamma-Tocotrienol. gamma-Tocotrienol <=> 6-Geranylgeranyl-2,3-dimethylbenzene-1,4-diol (R10624, EC 5.5.1.24). Catalysed by tocopherol cyclase: NEA10_08895.
(10) gamma-Tocotrienol => alpha-Tocotrienol. S-Adenosyl-L-methionine + gamma-Tocotrienol <=> S-Adenosyl-L-homocysteine + alpha-Tocotrienol (R10491, EC 2.1.1.95). Catalysed by tocopherol O-methyltransferase: NEA10_11615.
(11) From the product of step 7: 6-Geranylgeranyl-2-methylbenzene-1,4-diol => delta-Tocotrienol. delta-Tocotrienol <=> 6-Geranylgeranyl-2-methylbenzene-1,4-diol (R10623, EC 5.5.1.24). Catalysed by tocopherol cyclase: NEA10_08895.
(12) delta-Tocotrienol => beta-Tocotrienol. S-Adenosyl-L-methionine + delta-Tocotrienol <=> S-Adenosyl-L-homocysteine + beta-Tocotrienol (R10492, EC 2.1.1.95). Catalysed by tocopherol O-methyltransferase: NEA10_11615.

Phylloquinone biosynthesis, chorismate (+ phytyl-PP) => phylloquinol (module M00932, partly present):
(1) Chorismate <=> Isochorismate (R01717, EC 5.4.4.2). Catalysed by menaquinone-specific isochorismate synthase: NEA10_11575.
(2) Isochorismate => 2-Succinyl-5-enolpyruvyl-6-hydroxy-3-cyclohexene-1-carboxylate. Isochorismate + 2-Oxoglutarate <=> 2-Succinyl-5-enolpyruvyl-6-hydroxy-3-cyclohexene-1-carboxylate + CO2 (R08165, EC 2.2.1.9). Catalysed by 2-succinyl-5-enolpyruvyl-6-hydroxy-3-cyclohexene-1-carboxylate synthase: menD (NEA10_04440).
(3) 2-Succinyl-5-enolpyruvyl-6-hydroxy-3-cyclohexene-1-carboxylate => (1R,6R)-6-Hydroxy-2-succinylcyclohexa-2,4-diene-1-carboxylate. Reaction R08166.
(4) (1R,6R)-6-Hydroxy-2-succinylcyclohexa-2,4-diene-1-carboxylate => 2-Succinylbenzoate. 2-Succinylbenzoate + H2O <=> (1R,6R)-6-Hydroxy-2-succinylcyclohexa-2,4-diene-1-carboxylate (R04031, EC 4.2.1.113). Catalysed by o-succinylbenzoate synthase: NEA10_11565.
(5) 2-Succinylbenzoate => 2-Succinylbenzoyl-CoA. ATP + 2-Succinylbenzoate + CoA <=> AMP + Diphosphate + 2-Succinylbenzoyl-CoA (R04030, EC 6.2.1.26). Catalysed by o-succinylbenzoate---CoA ligase: NEA10_09270.
(6) 2-Succinylbenzoyl-CoA <=> 1,4-Dihydroxy-2-naphthoyl-CoA. 2-Succinylbenzoyl-CoA <=> 1,4-Dihydroxy-2-naphthoyl-CoA + H2O (R07263, EC 4.1.3.36). Catalysed by naphthoate synthase: menB (NEA10_08710).
(7) 1,4-Dihydroxy-2-naphthoyl-CoA => 1,4-Dihydroxy-2-naphthoate. 1,4-Dihydroxy-2-naphthoyl-CoA + H2O <=> 1,4-Dihydroxy-2-naphthoate + CoA (R07262, EC 3.1.2.28). Catalysed by 1,4-dihydroxy-2-naphthoyl-CoA hydrolase: NEA10_09560.
(8) 1,4-Dihydroxy-2-naphthoate => 2-Carboxy-1,4-naphthoquinone. Reaction R12254.
(9) 2-Carboxy-1,4-naphthoquinone + Phytyl diphosphate => 2-Phytyl-1,4-naphthoquinone. Phytyl diphosphate + 2-Carboxy-1,4-naphthoquinone <=> 2-Phytyl-1,4-naphthoquinone + Diphosphate + CO2 (R12255, EC 2.5.1.130). Catalysed by 2-carboxy-1,4-naphthoquinone phytyltransferase: menA (NEA10_11570).
(10) 2-Phytyl-1,4-naphthoquinone => Demethylphylloquinol. 2-Phytyl-1,4-naphthoquinone + NADPH + H+ <=> Demethylphylloquinol + NADP+ (R11061, EC 1.6.5.12). Catalysed by demethylphylloquinone reductase: NEA10_04525, NEA10_10525.
(11) Demethylphylloquinol => Phylloquinol. Demethylphylloquinol + S-Adenosyl-L-methionine <=> Phylloquinol + S-Adenosyl-L-homocysteine (R04994, EC 2.1.1.329). Catalysed by demethylphylloquinol methyltransferase: ubiE (NEA10_10385).

Further reactions:
  4-Hydroxybenzoate + all-trans-Polyprenyl diphosphate => 4-Hydroxy-3-polyprenylbenzoate. all-trans-Polyprenyl diphosphate + 4-Hydroxybenzoate <=> 4-Hydroxy-3-polyprenylbenzoate + Diphosphate (R05000, EC 2.5.1.39). Catalysed by 4-hydroxybenzoate polyprenyltransferase: NEA10_01030.
  Chorismate <=> 4-Hydroxybenzoate. 4-Hydroxybenzoate + Pyruvate <=> Chorismate (R01302, EC 4.1.3.40). Catalysed by chorismate lyase: NEA10_18095.
  4-Hydroxy-3-polyprenylbenzoate => 2-Polyprenylphenol. 2-Polyprenylphenol + CO2 <=> 4-Hydroxy-3-polyprenylbenzoate (R04985, EC 4.1.1.98). Catalysed by 4-hydroxy-3-polyprenylbenzoate decarboxylase: NEA10_08785; flavin prenyltransferase: NEA10_07605.
  2-Methyl-6-solanyl-1,4-benzoquinol => Plastoquinol-9. S-Adenosyl-L-methionine + 2-Methyl-6-solanyl-1,4-benzoquinol <=> S-Adenosyl-L-homocysteine + Plastoquinol-9 (R10709, EC 2.1.1.295). Catalysed by MPBQ/MSBQ methyltransferase: NEA10_13165.
  3-(4-Hydroxyphenyl)pyruvate => Homogentisate. 3-(4-Hydroxyphenyl)pyruvate + Oxygen <=> Homogentisate + CO2 (R02521, EC 1.13.11.27). Catalysed by 4-hydroxyphenylpyruvate dioxygenase: hppD (NEA10_01225).

Modules complete in this genome:
  Tocopherol/tocotorienol biosynthesis, homogentisate + phytyl/geranylgeranyl-PP => tocopherol/tocotorienol (M00112)
